Organism: Solanum tuberosum. Proteins placed by automatic annotation (unreviewed entries).

Sub-pathway: CO(2) and NH(3) from urea (urease route)
Step 1 of 1: urease (EC 3.5.1.5). Genes: ure (Q93WI8)
  urea + 2 H2O + H(+) = hydrogencarbonate + 2 NH4(+) [RHEA:20557]

Not placed at a step:
Other members. Genes: PGSC0003DMG400001246 (M0ZL68), ure (Q948Z6)

Pathway: urea degradation (nitrogen metabolism) in Solanum tuberosum.
